L-tryptophan biosynthesis in Blastococcus colisei

Class: Amino-acid biosynthesis. Proteins placed by automatic annotation (unreviewed entries).

Sub-pathway: L-tryptophan from chorismate
Step 1 of 5: anthranilate synthase (EC 4.1.3.27). Genes: trpE (FHU33_2802, A0A543PH17)
  chorismate + L-glutamine = anthranilate + pyruvate + L-glutamate + H(+) [RHEA:21732]
Step 2 of 5: anthranilate phosphoribosyltransferase (EC 2.4.2.18). Genes: trpD (FHU33_2946, A0A543PHF7)
  N-(5-phospho-beta-D-ribosyl)anthranilate + diphosphate = 5-phospho-alpha-D-ribose 1-diphosphate + anthranilate [RHEA:11768]
Step 4 of 5: indole-3-glycerol-phosphate synthase (EC 4.1.1.48). Genes: trpC (FHU33_2800, A0A543PH26)
  1-(2-carboxyphenylamino)-1-deoxy-D-ribulose 5-phosphate + H(+) = (1S,2R)-1-C-(indol-3-yl)glycerol 3-phosphate + CO2 + H2O [RHEA:23476]
Step 5 of 5: tryptophan synthase (EC 4.2.1.20). Genes: trpB (FHU33_2798, A0A543PH01), trpA (FHU33_2797, A0A543PH28)
  (1S,2R)-1-C-(indol-3-yl)glycerol 3-phosphate + L-serine = D-glyceraldehyde 3-phosphate + L-tryptophan + H2O [RHEA:10532]
